AGORA2 Lactobacillus jensenii 269 3: genome-scale metabolic model of Lactobacillus jensenii 269 3 (version 2.01)
AGORA2 reconstructs the metabolism of human-associated microbes: drafts from KBase/ModelSEED refined with the DEMETER pipeline (Heinken et al. 2023, PMID 36658342).

The model has 1983 reactions, 1796 metabolites and 669 genes. Metabolites by compartment: cytoplasm 1325, extracellular 471.
Reactions are grouped by the subsystem they have in other AGORA2 strains.

Subsystems (reactions, genes):
- Exchange/demand reaction: 482, 124
- Transport, extracellular: 467, 107
- Drug metabolism: 171, 4
- Glycerophospholipid metabolism: 119, 34
- Fatty acid synthesis: 101, 2
- Cell wall biosynthesis: 68, 34
- Nucleotide interconversion: 61, 47
- Glycolysis/gluconeogenesis: 28, 41
- Pyrimidine synthesis: 23, 12
- Pentose phosphate pathway: 21, 28
- Ubiquinone and other terpenoid-quinone biosynthesis: 18, 1
- Peptide metabolism: 18, 2
- Starch and sucrose metabolism: 16, 16
- Folate metabolism: 15, 13
- Fructose and mannose metabolism: 15, 24
- Pyruvate metabolism: 15, 20
- Xenobiotics metabolism: 15, 15
- Fatty acid oxidation: 13, 7
- Aminosugar metabolism: 13, 16
- Arginine and proline metabolism: 12, 13
- Flavonoid, isoflavonoid, and polyphenol metabolism: 12, 11
- Vitamin B2 metabolism: 12, 15
- NAD metabolism: 12, 8
- Pentose and glucuronate interconversions: 11, 14
- Respiration: 11, 16
- Miscellaneous: 11, 12
- Vitamin B12 metabolism: 10, 2
- Methionine and cysteine metabolism: 9, 9
- CoA synthesis: 8, 6
- Terpenoid backbone biosynthesis: 8, 5
- Thiamine metabolism: 8, 14
- Pyrimidine catabolism: 7, 9
- Citric acid cycle: 7, 12
- Galactose metabolism: 6, 13
- Alanine and aspartate metabolism: 6, 5
- Squalene and cholesterol synthesis: 6, 12
- Glyoxylate and dicarboxylate metabolism: 6, 4
- Valine, leucine, and isoleucine metabolism: 6, 3
- Transport: 6, 0
- Propanoate metabolism: 5, 8
- Tyrosine metabolism: 5, 6
- Glycine, serine, alanine, and threonine metabolism: 5, 5
- Vitamin B6 metabolism: 5, 3
- Reactions with no subsystem: 5, 1
- Sulfur metabolism: 4, 9
- Purine catabolism: 4, 10
- Nucleotide salvage pathway: 4, 6
- Glutathione metabolism: 4, 3
- Plant polysaccharide degradation: 4, 6
- Bile acid metabolism: 4, 3
- Phenylalanine metabolism: 4, 4
- Cholesterol metabolism: 4, 3
- Others: 4, 6
- Heme synthesis: 4, 0
- Urea cycle: 4, 4
- O-glycan degradation: 4, 1
- Vitamin A metabolism: 4, 6
- Purine synthesis: 3, 3
- Beta-alanine metabolism: 3, 4
- Nucleotide sugar metabolism: 3, 6
- Lysine metabolism: 3, 0
- Glutamate metabolism: 3, 4
- Fatty acid biosynthesis: 3, 1
- Benzoate degradation: 2, 4
- Aminobenzoate degradation: 2, 2
- Tryptophan metabolism: 2, 3
- N-glycan degradation: 2, 1
- Atrazine degradation: 2, 4
- Methane metabolism: 2, 1
- Lipopolysaccharide biosynthesis: 2, 3
- tRNA Charging: 2, 1
- Bile acid synthesis: 2, 4
- Histone phosphorylation: 2, 4
- Unassigned: 2, 4
- Butanoate metabolism: 2, 3
- Toluene degradation: 1, 1
- Steroid metabolism: 1, 1
- Geraniol degradation: 1, 1
- Sphingolipid metabolism: 1, 2
- Selenoamino acid metabolism: 1, 1
- Ascorbate and aldarate metabolism: 1, 1
- C5-branched dibasic acid metabolism: 1, 2
- Cyanoamino acid metabolism: 1, 2
- Oxidative phosphorylation: 1, 2
- ROS detoxification: 1, 1
- CoA catabolism: 1, 2